EMBL GEMs Ochrovirga pacifica S85: Citric Acid Cycle
Organism: Ochrovirga pacifica S85
13 reactions and 15 genes.
The model file names no subsystems; reactions are grouped by the subsystem or pathway that their identifiers have in BiGG, VMH, KEGG or MetaCyc, so a group may be only a fragment of its pathway.

reaction | equation | compartment | EC | gene rule | PMID
AKGDb: Oxoglutarate dehydrogenase (dihydrolipoamide S-succinyltransferase) | Coenzyme A + S Succinyldihydrolipoamide => Succinyl-CoA + Dihydrolipoamide | cytosol | 2.3.1.61 | WP_010134708.1 or WP_010135204.1 | -
SUCOAS: Succinyl-CoA synthetase (ADP-forming) | ATP + Coenzyme A + Succinate <=> ADP + Phosphate + Succinyl-CoA | cytosol | 6.2.1.5 | (WP_010134930.1 and WP_010136455.1) or (WP_010135352.1 and WP_010136455.1) | -
FUM: Fumarase | Fumarate + H2O <=> L-Malate | cytosol | 4.2.1.2 | WP_010134724.1 | -
MDH: Malate dehydrogenase | L-Malate + Nicotinamide adenine dinucleotide <=> H+ + Nicotinamide adenine dinucleotide - reduced + Oxaloacetate | cytosol | 1.1.1.37 | WP_010136922.1 | -
CS: Citrate synthase | Acetyl-CoA + H2O + Oxaloacetate => Citrate + Coenzyme A + H+ | cytosol | 2.3.3.3 | WP_010134616.1 | -
ACONT: Aconitase | Citrate <=> Isocitrate | cytosol | 4.2.1.3 | WP_010136575.1 or WP_010136576.1 | -
ACONTb: Aconitase (half-reaction B, Isocitrate hydro-lyase) | Cis-Aconitate + H2O <=> Isocitrate | cytosol | 4.2.1.3 | WP_010136576.1 | -
ICDHyr: Isocitrate dehydrogenase (NADP) | Isocitrate + Nicotinamide adenine dinucleotide phosphate <=> 2-Oxoglutarate + CO2 + Nicotinamide adenine dinucleotide phosphate - reduced | cytosol | 1.1.1.42 | WP_010136697.1 | -
AKGDH: 2-Oxogluterate dehydrogenase | 2-Oxoglutarate + Coenzyme A + Nicotinamide adenine dinucleotide => CO2 + Nicotinamide adenine dinucleotide - reduced + Succinyl-CoA | cytosol | 2.3.1.61 | WP_010135203.1 and WP_010135204.1 and WP_010135597.1 | -
OXGDC: 2 oxoglutarate decarboxylase | 2-Oxoglutarate + H+ => CO2 + Succinic semialdehyde | cytosol | 4.1.1.71 | WP_010135010.1 | -
ACONTa: Aconitase (half-reaction A, Citrate hydro-lyase) | Citrate <=> Cis-Aconitate + H2O | cytosol | 4.2.1.3 | WP_010136576.1 | -
MDH2: Malate dehydrogenase (ubiquinone 8 as acceptor) | L-Malate + Ubiquinone-8 => Oxaloacetate + Ubiquinol-8 | cytosol | - | WP_010135015.1 | -
MDH3: Malate dehydrogenase (menaquinone 8 as acceptor) | L-Malate + Menaquinone 8 => Menaquinol 8 + Oxaloacetate | cytosol | - | WP_010135015.1 | -

Genes: WP_010136575.1, WP_010136576.1, WP_010134708.1, WP_010135204.1, WP_010135203.1, WP_010135597.1, WP_010134616.1, WP_010134724.1, WP_010136697.1, WP_010136922.1, WP_010135015.1, WP_010135010.1, WP_010134930.1, WP_010136455.1, WP_010135352.1